AGORA2 Campylobacter ureolyticus UMB0112: Histidine metabolism
Organism: Campylobacter ureolyticus UMB0112
10 reactions and 8 genes.

1. ATP phosphoribosyltransferase, EC 2.4.2.17
   ATP + 5-Phospho-alpha-D-ribose 1-diphosphate → Diphosphate + 1-(5-Phosphoribosyl)-ATP  (cytosol)
   Genes: CYJ41_RS03780
   MetaNetX MNXR68424

2. phosphoribosyl-ATP pyrophosphatase, EC 3.6.1.31
   H2O + 1-(5-Phosphoribosyl)-ATP → H+ + Diphosphate + 1-(5-Phosphoribosyl)-AMP  (cytosol)
   Genes: CYJ41_RS04815 and CYJ41_RS04815
   MetaNetX MNXR4426

3. phosphoribosyl-AMP cyclohydrolase, EC 3.5.4.19
   H2O + 1-(5-Phosphoribosyl)-AMP → 1-(5-Phosphoribosyl)-5-[(5-phosphoribosylamino)methylideneamino]imidazole-4-carboxamide  (cytosol)
   Genes: CYJ41_RS04815 and CYJ41_RS04815
   MetaNetX MNXR4424

4. 1-(5-phosphoribosyl)-5-[(5-phosphoribosylamino)methylideneamino)imidazole-4-carboxamide isomerase, EC 5.3.1.16
   1-(5-Phosphoribosyl)-5-[(5-phosphoribosylamino)methylideneamino]imidazole-4-carboxamide ⇌ 5-[(5-phospho-1-deoxyribulos-1-ylamino)methylideneamino]-1-(5-phosphoribosyl)imidazole-4-carboxamide  (cytosol)
   Genes: CYJ41_RS03640
   MetaNetX MNXR4439

5. Imidazole-glycerol-3-phosphate synthase, EC 2.4.2.-
   L-glutamine + 5-[(5-phospho-1-deoxyribulos-1-ylamino)methylideneamino]-1-(5-phosphoribosyl)imidazole-4-carboxamide → 5-Amino-1-(5-Phospho-D-ribosyl)imidazole-4-carboxamide + D-erythro-1-(Imidazol-4-yl)glycerol 3-phosphate + L-glutamate + H+  (cytosol)
   Genes: CYJ41_RS04665 and unknown gene
   MetaNetX MNXR31741

6. imidazoleglycerol-phosphate dehydratase, EC 4.2.1.19
   D-erythro-1-(Imidazol-4-yl)glycerol 3-phosphate → H2O + 3-(Imidazol-4-yl)-2-oxopropyl phosphate  (cytosol)
   Genes: CYJ41_RS06205
   MetaNetX MNXR3090

7. Histidinol-phosphate aminotransferase (EC 2.6.1.9)
   2-Oxoglutarate + L-Histidinol phosphate ⇌ L-glutamate + 3-(Imidazol-4-yl)-2-oxopropyl phosphate  (cytosol)
   Genes: CYJ41_RS04135 and CYJ41_RS04135
   MetaNetX MNXR31722

8. L-histidinol:NAD+ oxidoreductase
   L-Histidinol + NAD+ ⇌ H+ + L-Histidinal + NADH  (cytosol)
   Genes: CYJ41_RS01285
   MetaNetX MNXR58251

9. L-histidinal:NAD+ oxidoreductase
   H2O + L-Histidinal + NAD+ → 2 H+ + L-histidine + NADH  (cytosol)
   Genes: CYJ41_RS01285
   MetaNetX MNXR59227

10. iad[c] amidohydrolase, EC 3.5.1.4
   H2O + Indole-3-acetamide → indole-3-acetate + Ammonium  (cytosol)
   Genes: CYJ41_RS01370
   MetaNetX MNXR81679

Genes: CYJ41_RS03780, CYJ41_RS01285, CYJ41_RS04135, CYJ41_RS04665, CYJ41_RS06205, CYJ41_RS01370, CYJ41_RS04815, CYJ41_RS03640